L-phenylalanine biosynthesis in Kiloniella spongiae

Class: Amino-acid biosynthesis. Proteins placed by automatic annotation (unreviewed entries).

Sub-pathway: phenylpyruvate from prephenate
Step 1 of 1: prephenate dehydratase (EC 4.2.1.51). Genes: WH96_02670 (A0A0H2MIS1)
  prephenate + H(+) = 3-phenylpyruvate + CO2 + H2O [RHEA:21648]
